Apelin signaling pathway - Astyanax mexicanus (Mexican tetra)
KEGG pathway amex04371
Organism: Astyanax mexicanus (Mexican tetra) (Eukaryotes > Animals > Fishes > Characiformes)
Derived from the reference map by orthology, which does not show that the pathway is active here.
Class: Environmental Information Processing > Signal transduction

Apelin is an endogenous peptide capable of binding the apelin receptor (APJ), which was originally described as an orphan G-protein-coupled receptor. Apelin and APJ are widely expressed in various tissues and organ systems. They are implicated in different key physiological processes such as angiogenesis, cardiovascular functions, cell proliferation and energy metabolism regulation. On the other hand, this ligand receptor couple is also involved in several pathologies including diabetes, obesity, cardiovascular disease and cancer.

[Interactions and regulation (reference wiring, genes placed by orthology)]
* The complex of notch3 + jag1a/jag1b induces expression of ccnd1.
* apln/apela activates aplnra/aplnr2/aplnrb.
* apln/apela represses expression of tgfbr1b and serpine1.
* aplnra/aplnr2/aplnrb binds gnai2b group (gnai2b, gnaia, gnai2a, gnai1, gnb1a, gnb1b, gnb2, gnb3a, gnb3b, gnb4a, gnb4b, gnb5b, gnb5a, gng2, gng3, gng5, gng7, gng8, gng10, gng12a, gng12b, gng13a, gng13b, gngt1, gngt2a, gngt2b, 103030837 [GNG4], si:ch211-286b5.5, si:dkey-204f11.64, 111191037 [GNG12]), gnb1a group (gnb1a, gnb1b, gnb2, gnb3a, gnb3b, gnb4a, gnb4b, gnb5b, gnb5a, gng2, gng3, gng5, gng7, gng8, gng10, gng12a, gng12b, gng13a, gng13b, gngt1, gngt2a, gngt2b, 103042808 [GNAQ], 103030837 [GNG4], si:ch211-286b5.5, si:dkey-204f11.64, 111191037 [GNG12]) and gna13b group (gna13b, gna13a, gnb1a, gnb1b, gnb2, gnb3a, gnb3b, gnb4a, gnb4b, gnb5b, gnb5a, gng2, gng3, gng5, gng7, gng8, gng10, gng12a, gng12b, gng13a, gng13b, gngt1, gngt2a, gngt2b, 103030837 [GNG4], si:ch211-286b5.5, si:dkey-204f11.64, 111191037 [GNG12]).
* aplnra/aplnr2/aplnrb indirectly induces expression of pik3c3/pik3r4.
* gnai2b group activates pik3cg group (pik3cg, pik3r5, pik3r6b, si:rp71-17i16.5, 103022916 [PIK3R5_6]) and prkcea/prkceb.
* gnai2b group inhibits adcy1b group (adcy1b, adcy1a, adcy2a, adcy2b, adcy3a, adcy5, adcy6b, adcy6a, adcy7, adcy8, 103034748 [ADCY3], 103031621 [ADCY4], si:dkey-206f10.1, si:ch211-132f19.7, 103022434 [ADCY9]).
* prkcea/prkceb activates hrasa group (hrasa, hrasb, kras, nras, rras, rras2, mrasb, mrasa, zgc:55558), slc9a1a/slc9a1b and mylkb group (mylkb, mylk2, mylka, mylk3, mylk4b, mylk5, mylk4a, 103022402 [MYLK]).
* mylkb group activates myl2a group (myl2a, myl2b, myl4, cmlc1, zgc:163073, 103026881 [MYL4]) by phosphorylation.
* hrasa group activates raf1b/raf1a.
* raf1b/raf1a activates map2k1/map2k2b/map2k2a by phosphorylation.
* map2k1/map2k2b/map2k2a activates mapk3/mapk1 by phosphorylation.
* mapk3/mapk1 activates rps6kb1b/103031203 [RPS6KB] by phosphorylation.
* mapk3/mapk1 activates slc9a1a/slc9a1b.
* rps6kb1b/103031203 [RPS6KB] activates rps6.
* adcy1b group activates 3',5'-Cyclic AMP.
* 3',5'-Cyclic AMP activates prkacab group (prkacab, prkacba, prkacaa, prkacbb).
* prkacab group activates lipeb/lipea by phosphorylation.
* pik3cg group acts indirectly on akt1 group (akt1, akt2, akt3b, akt3a, 103026930 [AKT]) (phosphorylation).
* akt1 group activates nos1/103031688 [NOS2]/103026958 [NOS2], mapk3/mapk1 and pde3b by phosphorylation.
* akt1 group indirectly activates mtor.
* nos1/103031688 [NOS2]/103026958 [NOS2] activates Nitric oxide.
* mtor activates rps6kb1b/103031203 [RPS6KB] by phosphorylation.
* mapk3/mapk1 activates rps6kb1b/103031203 [RPS6KB].
* mapk3/mapk1 induces expression of egr1 and jag1a/jag1b.
* jag1a/jag1b binds notch3.
* pde3b inhibits 3',5'-Cyclic AMP.
* gnb1a group activates prkaa1 group (prkaa1, prkaa2, prkab1a, prkab1b, prkab2, prkag2b, prkag3b, prkag3a, prkag2a), hrasa group and plcb2 group (plcb2, plcb3, plcb4a, plcb1l, 103022380 [PLCB], 103033987 [PLCB]).
* plcb2 group activates D-myo-Inositol 1,4,5-trisphosphate and Diacylglycerol.
* Diacylglycerol activates prkcea/prkceb.
* D-myo-Inositol 1,4,5-trisphosphate activates itpr1a/itpr1b/itpr2 and ryr1a group (ryr1a, ryr2b, ryr2a, ryr3, 103022324 [RYR1], 103030706 [RYR3]).
* ryr1a group activates Calcium cation.
* Calcium cation activates calm1a group (calm1a, calm3b, calml4a, calm3a, calml4b, calm1b, calm2a, calm2b, 103025738 [CALM]).
* calm1a group activates mylkb group and nos1/103031688 [NOS2]/103026958 [NOS2].
* prkaa1 group indirectly induces expression of ppargc1a and klf2b/klf2a.
* prkaa1 group indirectly represses expression of sphk2/103040500 [SPHK]/103023393 [SPHK].
* ppargc1a induces expression of nrf1 and tfam.
* klf2b/klf2a induces expression of nos1/103031688 [NOS2]/103026958 [NOS2].
* sphk2/103040500 [SPHK]/103023393 [SPHK] activates Sphingosine 1-phosphate.
* pik3c3/pik3r4 binds becn1.
* becn1 activates map1lc3a/map1lc3c/map1lc3cl.
* gna13b group indirectly activates camk4.
* camk4 inhibits hdac5/hdac4/103041643 [HDAC4_5] by phosphorylation.
* hdac5/hdac4/103041643 [HDAC4_5] represses expression of mef2aa group (mef2aa, mef2b, mef2ca, mef2cb, mef2d).
* mef2aa group induces expression of klf2b/klf2a.
* tgfbr1b activates smad2/smad3b/smad3a.
* smad2/smad3b/smad3a binds smad4b group (smad4b, smad10a, smad4a, smad10b).
* serpine1 inhibits plat.
* plat inhibits Fibrin.
* The complex of smad4b group + smad2/smad3b/smad3a induces expression of sphk2/103040500 [SPHK]/103023393 [SPHK], acta2 and ccn2b/ccn2a.
* The complex of smad4b group + smad2/smad3b/smad3a represses expression of 103023785 [CDH1] group (103023785 [CDH1], 111190272 [CDH1], 111190278 [CDH1], 125790024 [CDH1]).
* agtr1a/agtr1b activates serpine1.

[Genes]
* adcy1b (103044091): adenylate cyclase type 1b [K08041; EC 4.6.1.1]
* adcy1a (103026793): adenylate cyclase type 1 [K08041; EC 4.6.1.1]
* adcy2a (103036916): adenylate cyclase type 2 isoform X1 [K08042; EC 4.6.1.1]
* adcy2b (103043428): adenylate cyclase type 2b [K08042; EC 4.6.1.1]
* adcy3a (103027936): adenylate cyclase type 3 isoform X1 [K08043; EC 4.6.1.1]
* 103034748: adenylate cyclase type 3 [K08043; EC 4.6.1.1]
* 103031621: adenylate cyclase type 4 [K08044; EC 4.6.1.1]
* adcy5 (103026414): adenylate cyclase type 5 isoform X1 [K08045; EC 4.6.1.1]
* adcy6b (103042747): adenylate cyclase type 6 [K08046; EC 4.6.1.1]
* adcy6a (103041051): adenylate cyclase type 6 [K08046; EC 4.6.1.1]
* adcy7 (103025161): adenylate cyclase type 7 isoform X1 [K08047; EC 4.6.1.1]
* adcy8 (103024991): adenylate cyclase type 8 isoform X1 [K08048; EC 4.6.1.1]
* si:dkey-206f10.1 (103023616): adenylate cyclase type 8 isoform X3 [K08048; EC 4.6.1.1]
* si:ch211-132f19.7 (103031589): adenylate cyclase type 8 [K08048; EC 4.6.1.1]
* 103022434: adenylate cyclase type 9 [K08049; EC 4.6.1.1]
* prkacab (103023241): cAMP-dependent protein kinase catalytic subunit alpha [K04345; EC 2.7.11.11]
* prkacba (103029308): protein kinase, cAMP-dependent, catalytic, beta a isoform X1 [K04345; EC 2.7.11.11]
* prkacaa (103024963): protein kinase, cAMP-dependent, catalytic, alpha, genome duplicate a isoform X1 [K04345; EC 2.7.11.11]
* prkacbb (103034112): protein kinase, cAMP-dependent, catalytic, beta b [K04345; EC 2.7.11.11]
* lipeb (103030794): hormone-sensitive lipase isoform X1 [K07188; EC 3.1.1.79]
* lipea (103036112): lipase, hormone-sensitive a [K07188; EC 3.1.1.79]
* apln (107197753): apelin [K05225]
* apela (107196867): apelin receptor early endogenous ligand [K25355]
* aplnra (103025241): apelin receptor A [K04174]
* aplnr2 (103029160): apelin receptor 2 [K04174]
* aplnrb (103043514): apelin receptor B [K04174]
* gnai2b (111193748): guanine nucleotide-binding protein G(i) subunit alpha-2b isoform X1 [K04630]
* gnaia (103035761): guanine nucleotide binding protein (G protein), alpha inhibiting activity polypeptide a [K04630]
* gnai2a (103033963): guanine nucleotide-binding protein G(i) subunit alpha-2a [K04630]
* gnai1 (103026250): guanine nucleotide-binding protein G(i) subunit alpha-1 [K04630]
* gnb1a (103044197): guanine nucleotide-binding protein G(I)/G(S)/G(T) subunit beta-1 [K04536]
* gnb1b (103023031): guanine nucleotide binding protein (G protein), beta polypeptide 1b [K04536]
* gnb2 (103031762): guanine nucleotide-binding protein G(I)/G(S)/G(T) subunit beta-2 [K04537]
* gnb3a (103042898): guanine nucleotide-binding protein G(I)/G(S)/G(T) subunit beta-3a [K07825]
* gnb3b (111188172): guanine nucleotide-binding protein G(I)/G(S)/G(T) subunit beta-3b [K07825]
* gnb4a (103030165): guanine nucleotide-binding protein subunit beta-4 [K04538]
* gnb4b (103029911): guanine nucleotide binding protein (G protein), beta polypeptide 4b [K04538]
* gnb5b (103042250): guanine nucleotide-binding protein subunit beta-5b [K04539]
* gnb5a (103032917): guanine nucleotide-binding protein subunit beta-5a [K04539]
* gng2 (103030920): guanine nucleotide-binding protein G(I)/G(S)/G(O) subunit gamma-2 [K07826]
* gng3 (103024105): guanine nucleotide-binding protein G(I)/G(S)/G(O) subunit gamma-3 [K04540]
* 103030837: guanine nucleotide-binding protein G(I)/G(S)/G(O) subunit gamma-4 [K04541]
* gng5 (103024858): guanine nucleotide-binding protein G(I)/G(S)/G(O) subunit gamma-5 [K04542]
* si:ch211-286b5.5 (103031617): guanine nucleotide-binding protein G(I)/G(S)/G(O) subunit gamma-10 [K04542]
* si:dkey-204f11.64 (103037883): guanine nucleotide-binding protein G(I)/G(S)/G(O) subunit gamma-5 [K04542]
* gng7 (103035574): guanine nucleotide-binding protein G(I)/G(S)/G(O) subunit gamma-7 [K04543]
* gng8 (111193875): guanine nucleotide-binding protein G(I)/G(S)/G(O) subunit gamma-8 [K04544]
* gng10 (103044429): guanine nucleotide-binding protein G(I)/G(S)/G(O) subunit gamma-10 [K04545]
* 111191037: guanine nucleotide-binding protein G(I)/G(S)/G(O) subunit gamma-7 [K04347]
* gng12a (107196998): guanine nucleotide-binding protein G(I)/G(S)/G(O) subunit gamma-12a [K04347]
* gng12b (103038496): guanine nucleotide-binding protein G(I)/G(S)/G(O) subunit gamma-12 [K04347]
* gng13a (103034321): guanine nucleotide-binding protein G(I)/G(S)/G(O) subunit gamma-13a [K04547]
* gng13b (103040197): guanine nucleotide-binding protein G(I)/G(S)/G(O) subunit gamma-13b [K04547]
* gngt1 (103023645): guanine nucleotide-binding protein G(T) subunit gamma-T1 [K04548]
* gngt2a (111193236): guanine nucleotide-binding protein G(I)/G(S)/G(O) subunit gamma-T2a [K04549]
* gngt2b (103025140): guanine nucleotide-binding protein G(I)/G(S)/G(O) subunit gamma-T2b [K04549]
* 103042808: guanine nucleotide-binding protein G(q) subunit alpha [K04634]
* 103022380: 1-phosphatidylinositol 4,5-bisphosphate phosphodiesterase beta-4 isoform X1 [K05858; EC 3.1.4.11]
* plcb2 (103041573): 1-phosphatidylinositol 4,5-bisphosphate phosphodiesterase beta-2 [K05858; EC 3.1.4.11]
* plcb3 (103029357): 1-phosphatidylinositol 4,5-bisphosphate phosphodiesterase beta-3 [K05858; EC 3.1.4.11]
* plcb4a (103033015): 1-phosphatidylinositol 4,5-bisphosphate phosphodiesterase beta-4 isoform X1 [K05858; EC 3.1.4.11]
* 103033987: 1-phosphatidylinositol 4,5-bisphosphate phosphodiesterase beta-1 isoform X1 [K05858; EC 3.1.4.11]
* plcb1l (103021983): 1-phosphatidylinositol 4,5-bisphosphate phosphodiesterase beta-1 isoform X1 [K05858; EC 3.1.4.11]
* itpr1a (103030168): inositol 1,4,5-trisphosphate receptor type 1 isoform X1 [K04958]
* itpr1b (103040877): inositol 1,4,5-trisphosphate receptor type 1 isoform X1 [K04958]
* itpr2 (103025600): inositol 1,4,5-trisphosphate receptor type 2 [K04959]
* ryr1a (103047751): ryanodine receptor 1 isoform X1 [K04961]
* 103022324: ryanodine receptor 1 isoform X1 [K04961]
* ryr2b (103027186): ryanodine receptor 2 isoform X1 [K04962]
* ryr2a (103025966): ryanodine receptor 2 isoform X1 [K04962]
* 103030706: ryanodine receptor 3-like isoform X1 [K04963]
* ryr3 (103045174): ryanodine receptor 3 isoform X2 [K04963]
* calm1a (111188412): calmodulin-1a [K02183]
* calm3b (103023587): calmodulin 3b (phosphorylase kinase, delta) [K02183]
* calml4a (103029589): calmodulin-like protein 4a [K02183]
* calm3a (103024819): calmodulin 3a (phosphorylase kinase, delta) [K02183]
* calml4b (103032770): calmodulin-like protein 4 [K02183]
* calm1b (103037741): calmodulin-1b [K02183]
* calm2a (103028596): calmodulin 2a (phosphorylase kinase, delta) [K02183]
* calm2b (103042400): calmodulin 2b, (phosphorylase kinase, delta) [K02183]
* 103025738: calglandulin [K02183]
* nos1 (103046065): nitric oxide synthase, brain [K13240; EC 1.14.13.39]
* 103031688: nitric oxide synthase, inducible [K13241; EC 1.14.13.39]
* 103026958: nitric oxide synthase, inducible isoform X1 [K13241; EC 1.14.13.39]
* prkcea (103034301): protein kinase C epsilon type [K18050; EC 2.7.11.13]
* prkceb (103032491): protein kinase C epsilon type isoform X1 [K18050; EC 2.7.11.13]
* slc9a1a (103040045): sodium/hydrogen exchanger 1 [K05742]
* slc9a1b (103046642): sodium/hydrogen exchanger 1b [K05742]
* slc8a3 (103030757): sodium/calcium exchanger 3 isoform X1 [K05849]
* slc8a1a (103029712): sodium/calcium exchanger 1a isoform X1 [K05849]
* slc8a4b (103029051): solute carrier family 8 member 4b [K05849]
* slc8a2a (103046529): sodium/calcium exchanger 2a isoform X1 [K05849]
* slc8a4a (103021708): solute carrier family 8 member 4a [K05849]
* mylkb (103040564): myosin light chain kinase, smooth muscle [K00907; EC 2.7.11.18]
* 103022402: myosin light chain kinase, smooth muscle isoform X1 [K00907; EC 2.7.11.18]
* mylk2 (103031137): myosin light chain kinase 2, skeletal/cardiac muscle isoform X1 [K00907; EC 2.7.11.18]
* mylka (103026233): myosin light chain kinase, smooth muscle [K00907; EC 2.7.11.18]
* mylk3 (103024505): myosin light chain kinase 3 isoform X1 [K00907; EC 2.7.11.18]
* mylk4b (103034955): myosin light chain kinase family member 4 isoform X1 [K00907; EC 2.7.11.18]
* mylk5 (103036671): myosin light chain kinase, smooth muscle [K00907; EC 2.7.11.18]
* mylk4a (103046799): myosin light chain kinase 3 isoform X1 [K00907; EC 2.7.11.18]
* myl2a (103047490): myosin regulatory light chain 2a [K10351]
* myl2b (103044021): myosin, light chain 2b, regulatory, cardiac, slow isoform X3 [K10351]
* zgc:163073 (103034677): myosin light polypeptide 6 [K12749]
* 103026881: myosin light chain 4 [K12750]
* myl4 (103026687): myosin light chain 4 [K12750]
* cmlc1 (103024626): cardiac myosin light chain-1 [K12750]
* hrasa (103021516): HRas proto-oncogene, GTPase a [K02833]
* hrasb (103040103): HRas proto-oncogene, GTPase b [K02833]
* kras (103038241): GTPase KRas isoform X1 [K07827]
* zgc:55558 (103023536): GTPase KRas [K07827]
* nras (103039914): GTPase NRas [K07828]
* rras (103047285): ras-related protein R-Ras [K07830]
* rras2 (103027563): ras-related protein R-Ras2 [K07830]
* mrasb (103031239): ras-related protein M-Ras [K07831]
* mrasa (103029246): ras-related protein M-Ras [K07831]
* raf1b (103027930): RAF proto-oncogene serine/threonine-protein kinase [K04366; EC 2.7.11.1]
* raf1a (103025658): raf-1 proto-oncogene, serine/threonine kinase a isoform X1 [K04366; EC 2.7.11.1]
* map2k1 (103028644): dual specificity mitogen-activated protein kinase kinase 1 [K04368; EC 2.7.12.2]
* map2k2b (103030512): dual specificity mitogen-activated protein kinase kinase 2b [K04369; EC 2.7.12.2]
* map2k2a (125782187): dual specificity mitogen-activated protein kinase kinase 2a [K04369; EC 2.7.12.2]
* mapk3 (103041389): mitogen-activated protein kinase 3 [K04371; EC 2.7.11.24]
* mapk1 (103047585): mitogen-activated protein kinase 1 [K04371; EC 2.7.11.24]
* rps6kb1b (103035647): ribosomal protein S6 kinase beta-1 isoform X1 [K04688; EC 2.7.11.1]
* 103031203: ribosomal protein S6 kinase beta-2 [K04688; EC 2.7.11.1]
* rps6 (103029232): 40S ribosomal protein S6 [K02991]
* pik3cg (103041836): phosphatidylinositol 4,5-bisphosphate 3-kinase catalytic subunit gamma isoform [K21289; EC 2.7.1.153]
* si:rp71-17i16.5 (103035431): phosphatidylinositol 4,5-bisphosphate 3-kinase catalytic subunit gamma isoform [K21289; EC 2.7.1.153]
* pik3r5 (103022396): phosphoinositide 3-kinase regulatory subunit 5 isoform X2 [K21290]
* 103022916: phosphoinositide 3-kinase regulatory subunit 6 [K21290]
* pik3r6b (103037146): phosphoinositide 3-kinase regulatory subunit 6 [K21290]
* akt1 (103040659): RAC-alpha serine/threonine-protein kinase [K04456; EC 2.7.11.1]
* 103026930: RAC serine/threonine-protein kinase [K04456; EC 2.7.11.1]
* akt2 (103023390): RAC-beta serine/threonine-protein kinase [K04456; EC 2.7.11.1]
* akt3b (103040186): RAC-gamma serine/threonine-protein kinase [K04456; EC 2.7.11.1]
* akt3a (103024575): RAC-gamma serine/threonine-protein kinase [K04456; EC 2.7.11.1]
* mtor (103042377): serine/threonine-protein kinase mTOR [K07203; EC 2.7.11.1]
* egr1 (103036296): early growth response protein 1 [K09203]
* jag1a (103036342): protein jagged-1a [K06052]
* jag1b (103034980): protein jagged-1b [K06052]
* notch3 (103042072): neurogenic locus notch homolog protein 3 [K20995]
* ccnd1 (103031956): G1/S-specific cyclin-D1 [K04503]
* pde3b (103038322): cGMP-inhibited 3',5'-cyclic phosphodiesterase B isoform X1 [K13296; EC 3.1.4.17]
* pik3c3 (103034827): phosphatidylinositol 3-kinase catalytic subunit type 3 isoform X1 [K00914; EC 2.7.1.137]
* pik3r4 (103025076): phosphoinositide 3-kinase regulatory subunit 4 isoform X1 [K08333; EC 2.7.11.1]
* becn1 (103023868): beclin-1 [K08334]
* map1lc3a (103031430): microtubule-associated proteins 1A/1B light chain 3A [K10435]
* map1lc3c (103038765): microtubule-associated proteins 1A/1B light chain 3C isoform X2 [K10435]
* map1lc3cl (103035726): microtubule-associated proteins 1A/1B light chain 3C [K10435]
* prkaa1 (103022500): 5'-AMP-activated protein kinase catalytic subunit alpha-1 [K07198; EC 2.7.11.31]
* prkaa2 (103028619): 5'-AMP-activated protein kinase catalytic subunit alpha-2 [K07198; EC 2.7.11.31]
* prkab1a (111195052): 5'-AMP-activated protein kinase subunit beta-1a [K07199]
* prkab1b (103026611): 5'-AMP-activated protein kinase subunit beta-1b [K07199]
* prkab2 (103047649): 5'-AMP-activated protein kinase subunit beta-2 [K07199]
* prkag2b (103041568): 5'-AMP-activated protein kinase subunit gamma-1 isoform X3 [K07200]
* prkag3b (103046384): 5'-AMP-activated protein kinase subunit gamma-3b isoform X1 [K07200]
* prkag3a (103034078): 5'-AMP-activated protein kinase subunit gamma-1 isoform X2 [K07200]
* prkag2a (103037552): 5'-AMP-activated protein kinase subunit gamma-2a isoform X1 [K07200]
* ppargc1a (103037640): peroxisome proliferator-activated receptor gamma coactivator 1-alpha isoform X2 [K07202]
* nrf1 (103046627): nuclear respiratory factor 1 isoform X1 [K11831]
* tfam (103030287): transcription factor A, mitochondrial [K11830]
* klf2b (103039989): Krueppel-like factor 2b [K17845]
* klf2a (103040192): Krueppel-like factor 2a [K17845]
* 103040500: sphingosine kinase 2-like [K04718; EC 2.7.1.91]
* sphk2 (103043132): sphingosine kinase 2 isoform X1 [K04718; EC 2.7.1.91]
* 103023393: sphingosine kinase 1 [K04718; EC 2.7.1.91]
* gna13b (103046194): guanine nucleotide-binding protein subunit alpha-13b [K04639]
* gna13a (103022306): guanine nucleotide-binding protein subunit alpha-13a [K04639]
* camk4 (103044753): calcium/calmodulin-dependent protein kinase type IV [K05869; EC 2.7.11.17]
* hdac5 (103035634): histone deacetylase 5 isoform X1 [K11406; EC 3.5.1.98]
* 103041643: histone deacetylase 4 isoform X1 [K11406; EC 3.5.1.98]
* hdac4 (103029534): histone deacetylase 4 isoform X6 [K11406; EC 3.5.1.98]
* mef2aa (103026245): myocyte enhancer factor 2aa isoform X1 [K09260]
* mef2b (103041980): myocyte-specific enhancer factor 2B isoform X1 [K09261]
* mef2ca (103034979): myocyte enhancer factor 2ca isoform X1 [K04454]
* mef2cb (103034712): myocyte enhancer factor 2cb isoform X2 [K04454]
* mef2d (103037494): myocyte-specific enhancer factor 2D isoform X1 [K09262]
* tgfbr1b (103034175): TGF-beta receptor type-1b [K04674; EC 2.7.11.30]
* smad2 (103025750): mothers against decapentaplegic homolog 2 isoform X2 [K04500]
* smad3b (103027004): mothers against decapentaplegic homolog 3b [K23605]
* smad3a (103027811): mothers against decapentaplegic homolog 3a [K23605]
* smad4b (103033599): mothers against decapentaplegic homolog 4 isoform X1 [K04501]
* smad10a (103033551): mothers against decapentaplegic homolog 4 [K04501]
* smad4a (103029394): mothers against decapentaplegic homolog 4a isoform X1 [K04501]
* smad10b (103022359): mothers against decapentaplegic homolog 4 [K04501]
* acta2 (103040556): actin, aortic smooth muscle [K12313]
* 103023785: B-cadherin isoform X6 [K05689]
* 111190272: cadherin-1-like [K05689]
* 111190278: cadherin-1 [K05689]
* 125790024: cadherin-1-like [K05689]
* ccn2b (103041886): CCN family member 2b isoform X1 [K06827]
* ccn2a (103034824): CCN family member 2a [K06827]
* agtr1a (103027188): type-1B angiotensin II receptor [K04166]
* agtr1b (103027843): type-1 angiotensin II receptor [K04166]
* serpine1 (103042062): plasminogen activator inhibitor 1 [K03982]
* plat (103040332): tissue-type plasminogen activator isoform X1 [K01343; EC 3.4.21.68]

[Compounds on the reference map, across all species]
Calcium cation; H+; Diacylglycerol; Fibrin; Nitric oxide; 3',5'-Cyclic AMP; D-myo-Inositol 1,4,5-trisphosphate; Sodium cation; Sphingosine 1-phosphate

[Related pathways]
* MAPK signaling pathway; Calcium signaling pathway; Autophagy - animal; mTOR signaling pathway; Vascular smooth muscle contraction; Tight junction
